Tetrahydrofolate biosynthesis in Ectothiorhodospira mobilis

Class: Cofactor biosynthesis. Proteins placed by automatic annotation (unreviewed entries).

Sub-pathway: 2-amino-4-hydroxy-6-hydroxymethyl-7,8-dihydropteridine diphosphate from 7,8-dihydroneopterin triphosphate
Step 3 of 4: dihydroneopterin aldolase (EC 4.1.2.25); 7,8-dihydroneopterin epimerase (EC 5.1.99.8). Genes: SAMN05421721_107100 (A0A1I4RCL1)
  7,8-dihydroneopterin = 6-hydroxymethyl-7,8-dihydropterin + glycolaldehyde [RHEA:10540]
  7,8-dihydroneopterin = 7,8-dihydromonapterin [RHEA:45328]

Sub-pathway: 7,8-dihydrofolate from 2-amino-4-hydroxy-6-hydroxymethyl-7,8-dihydropteridine diphosphate and 4-aminobenzoate
Step 1 of 2: dihydropteroate synthase (EC 2.5.1.15). Genes: SAMN05421721_103105 (A0A1I4Q389)
  (7,8-dihydropterin-6-yl)methyl diphosphate + 4-aminobenzoate = 7,8-dihydropteroate + diphosphate [RHEA:19949]
Step 2 of 2: tetrahydrofolate synthase (EC 6.3.2.17); dihydrofolate synthase (EC 6.3.2.12). Genes: SAMN05421721_1208 (A0A1I4SQ48)
  (6S)-5,6,7,8-tetrahydrofolyl-(gamma-L-Glu)(n) + L-glutamate + ATP = (6S)-5,6,7,8-tetrahydrofolyl-(gamma-L-Glu)(n+1) + ADP + phosphate + H(+) [RHEA:10580]
  7,8-dihydropteroate + L-glutamate + ATP = 7,8-dihydrofolate + ADP + phosphate + H(+) [RHEA:23584]
  (6R)-5,10-methylenetetrahydrofolyl-(gamma-L-Glu)(n) + L-glutamate + ATP = (6R)-5,10-methylenetetrahydrofolyl-(gamma-L-Glu)(n+1) + ADP + phosphate + H(+) [RHEA:51912]
  10-formyltetrahydrofolyl-(gamma-L-Glu)(n) + L-glutamate + ATP = 10-formyltetrahydrofolyl-(gamma-L-Glu)(n+1) + ADP + phosphate + H(+) [RHEA:51904]

Sub-pathway: 5,6,7,8-tetrahydrofolate from 7,8-dihydrofolate
Step 1 of 1: dihydrofolate reductase (EC 1.5.1.3). Genes: SAMN05421721_105156 (A0A1I4QV71)
  (6S)-5,6,7,8-tetrahydrofolate + NADP(+) = 7,8-dihydrofolate + NADPH + H(+) [RHEA:15009]

Not placed at a step:
Other members. Genes: SAMN05421721_105133 (A0A1I4QU32), SAMN05421721_107101 (A0A1I4RCP3)
